Organism: Triticum turgidum
Source: MapMan bin assignment (PLAZA 5.0)

Genes assigned to this bin (146):
TRITD1Av1G000360 TRITD1Av1G006150 TRITD1Av1G015910 TRITD1Av1G026360 TRITD1Av1G129090 TRITD1Bv1G012590 TRITD1Bv1G016880 TRITD1Bv1G035140 TRITD1Bv1G124530 TRITD1Bv1G162730 TRITD1Bv1G185910 TRITD1Bv1G217360 TRITD1Bv1G219810 TRITD1Bv1G224460 TRITD1Bv1G224720 TRITD2Av1G004880 TRITD2Av1G004960 TRITD2Av1G006160 TRITD2Av1G006230 TRITD2Av1G013810 TRITD2Av1G015640 TRITD2Av1G063210 TRITD2Av1G290920 TRITD2Av1G293840 TRITD2Av1G295620
TRITD2Av1G295850 TRITD2Bv1G000360 TRITD2Bv1G000530 TRITD2Bv1G005860 TRITD2Bv1G005880 TRITD2Bv1G006350 TRITD2Bv1G007260 TRITD2Bv1G007370 TRITD2Bv1G007390 TRITD2Bv1G007400 TRITD2Bv1G007480 TRITD2Bv1G007670 TRITD2Bv1G007700 TRITD2Bv1G007780 TRITD2Bv1G015470 TRITD2Bv1G018680 TRITD2Bv1G029820 TRITD2Bv1G079290 TRITD2Bv1G263370 TRITD2Bv1G265130 TRITD2Bv1G265730 TRITD3Av1G009190 TRITD3Av1G250950 TRITD3Bv1G010380 TRITD3Bv1G026180
TRITD3Bv1G027010 TRITD3Bv1G027080 TRITD3Bv1G039470 TRITD3Bv1G064780 TRITD3Bv1G243050 TRITD3Bv1G244120 TRITD3Bv1G266590 TRITD3Bv1G274310 TRITD3Bv1G277730 TRITD3Bv1G281140 TRITD4Av1G008120 TRITD4Av1G008330 TRITD4Av1G166940 TRITD4Av1G167220 TRITD4Av1G204970 TRITD4Av1G234060 TRITD4Av1G252610 TRITD4Av1G257700 TRITD4Av1G257730 TRITD4Av1G259560 TRITD4Av1G259610 TRITD4Av1G260440 TRITD4Av1G261170 TRITD4Av1G261180 TRITD4Av1G263910
TRITD4Av1G264160 TRITD4Bv1G033140 TRITD4Bv1G033160 TRITD4Bv1G193030 TRITD5Av1G002220 TRITD5Av1G150080 TRITD5Av1G170840 TRITD5Av1G196630 TRITD5Av1G211090 TRITD5Av1G217560 TRITD5Av1G227220 TRITD5Av1G247920 TRITD5Bv1G001360 TRITD5Bv1G001570 TRITD5Bv1G001620 TRITD5Bv1G001670 TRITD5Bv1G002080 TRITD5Bv1G002490 TRITD5Bv1G002610 TRITD5Bv1G005290 TRITD5Bv1G006880 TRITD5Bv1G024090 TRITD5Bv1G024150 TRITD5Bv1G139030 TRITD5Bv1G162020
TRITD5Bv1G207350 TRITD5Bv1G207380 TRITD5Bv1G215000 TRITD6Av1G000920 TRITD6Av1G006950 TRITD6Av1G222590 TRITD6Bv1G008780 TRITD6Bv1G011860 TRITD6Bv1G011870 TRITD6Bv1G012270 TRITD6Bv1G012330 TRITD6Bv1G012420 TRITD6Bv1G012490 TRITD6Bv1G036890 TRITD6Bv1G042380 TRITD6Bv1G211880 TRITD7Av1G002900 TRITD7Av1G003020 TRITD7Av1G004690 TRITD7Av1G256130 TRITD7Av1G270290 TRITD7Av1G272480 TRITD7Av1G272750 TRITD7Av1G273230 TRITD7Av1G273610
TRITD7Av1G273660 TRITD7Av1G280690 TRITD7Bv1G028140 TRITD7Bv1G149880 TRITD7Bv1G192680 TRITD7Bv1G206080 TRITD7Bv1G210870 TRITD7Bv1G217320 TRITD7Bv1G217580 TRITD7Bv1G217620 TRITD7Bv1G217730 TRITD7Bv1G218360 TRITD7Bv1G222460 TRITD7Bv1G225330 TRITD7Bv1G225360 TRITD7Bv1G225440 TRITD7Bv1G225610 TRITD7Bv1G225630 TRITD7Bv1G225760 TRITD7Bv1G226050 TRITD7Bv1G234580

MapMan bin: Protein modification > phosphorylation > TKL protein kinase superfamily > protein kinase (DLSV)
Identifier: 18.4.1.46
Parent bin: Protein modification > phosphorylation > TKL protein kinase superfamily
